Organism: Digitaria exilis
Source: MapMan bin assignment (PLAZA 5.0)

Genes assigned to this bin (1):
- Dexi6B01G0019910

MapMan bin: Photosynthesis > photophosphorylation > photosystem II > assembly > HCF244-OHP assembly factor complex > scaffold component HCF244
Identifier: 1.1.1.3.7.1
Parent bin: Photosynthesis > photophosphorylation > photosystem II > assembly > HCF244-OHP assembly factor complex
